Pathway: Novobiocin biosynthesis - Marinobacter nanhaiticus
KEGG pathway mnk00401
Organism: Marinobacter nanhaiticus (Prokaryotes > Bacteria > other Gammaproteobacteria > Marinobacter)
The steps and any description are KEGG's general ones. This genome's genes are matched to them by orthology.
Only part of this genome's gene assignments is listed here.
Class: Metabolism > Biosynthesis of other secondary metabolites

## Reactions
L-Tyrosine <=> 3-(4-Hydroxyphenyl)pyruvate. L-Tyrosine + 2-Oxoglutarate <=> 3-(4-Hydroxyphenyl)pyruvate + L-Glutamate (R00734, EC 2.6.1.1, 2.6.1.9). Catalysed by aspartate aminotransferase: RE428_28170, RE428_44320; histidinol-phosphate aminotransferase: hisC_1 (RE428_17660), hisC_2 (RE428_28250).
